Starch and sucrose metabolism - Nocardia gipuzkoensis
KEGG pathway ngp00500
Organism: Nocardia gipuzkoensis (Prokaryotes > Bacteria > Actinomycetota > Nocardia)
Derived from the reference map by orthology, which does not show that the pathway is active here.
Only part of this genome's gene assignments is listed here.
Class: Metabolism > Carbohydrate metabolism

Glycogen biosynthesis, glucose-1P => glycogen/starch (module M00854, complete in this genome)
Step 1: D-Glucose 1-phosphate => UDP-glucose. UTP + D-Glucose 1-phosphate <=> Diphosphate + UDP-glucose (R00289, EC 2.7.7.9). Catalysed by UTP--glucose-1-phosphate uridylyltransferase: LTT66_02345, LTT66_17440.
Step 2: UDP-glucose => Amylose. UDP-glucose + Amylose <=> UDP + Amylose (R00292, EC 2.4.1.11). Catalysed by glycogen synthase: LTT66_22325.
Step 3: From the substrate of step 1: D-Glucose 1-phosphate => ADP-glucose. ATP + D-Glucose 1-phosphate <=> Diphosphate + ADP-glucose (R00948, EC 2.7.7.27). Catalysed by glucose-1-phosphate adenylyltransferase: glgC (LTT66_19190).
Step 4: ADP-glucose => Amylose. Reaction R02421.
Step 5: Amylose <=> Starch (R02110, EC 2.4.1.18). Catalysed by 1,4-alpha-glucan branching enzyme: glgB (LTT66_05975); 1,4-alpha-glucan branching enzyme: LTT66_22330.

Trehalose biosynthesis, D-glucose-1P => trehalose (module M00565, partly present)
Step 1: D-Glucose 1-phosphate => ADP-glucose. Reaction R00948 (glgC), as in step 3 of module M00854.
Step 2: ADP-glucose => Amylose. Reaction R02421.
Step 3: Amylose => Starch. Reaction R02110 (glgB, LTT66_22330), as in step 5 of module M00854.
Step 4: Starch => Maltodextrin. Starch + n H2O <=> (n+1) Maltodextrin (R11261, EC 3.2.1.68). Catalysed by isoamylase: glgX (LTT66_02145).
Step 5: Maltodextrin <=> 1-alpha-D-[(1->4)-alpha-D-Glucosyl](n-1)-alpha-D-glucopyranoside (R01824, EC 5.4.99.15). Catalysed by (1->4)-alpha-D-glucan 1-alpha-D-glucosylmutase: treY (LTT66_02150).
Step 6: 1-alpha-D-[(1->4)-alpha-D-Glucosyl](n-1)-alpha-D-glucopyranoside => alpha,alpha-Trehalose. 1-alpha-D-[(1->4)-alpha-D-Glucosyl](n-1)-alpha-D-glucopyranoside + H2O <=> alpha,alpha-Trehalose + Maltodextrin (R11256, EC 3.2.1.141). Catalysed by maltooligosyltrehalose trehalohydrolase: treZ (LTT66_02180).

Glycogen degradation, glycogen => glucose-6P (module M00855, partly present)
Step 1: Starch => D-Glucose 1-phosphate. Starch + Orthophosphate <=> Amylose + D-Glucose 1-phosphate (R02111, EC 2.4.1.1). Catalysed by glycogen phosphorylase: glgP (LTT66_05955).
Step 2: D-Glucose 1-phosphate <=> D-Glucose 6-phosphate (R08639, EC 5.4.2.2). Catalysed by phosphoglucomutase: pgm (LTT66_21055).

Further reactions
* D-Glucose => D-Glucose 6-phosphate. ATP + D-Glucose <=> ADP + D-Glucose 6-phosphate (R00299, EC 2.7.1.2). Catalysed by glucokinase: LTT66_02670, LTT66_04880, LTT66_08905, LTT66_09280.
* alpha,alpha-Trehalose => D-Glucose. alpha,alpha-Trehalose + H2O <=> 2 D-Glucose (R00010, EC 3.2.1.28). Catalysed by alpha,alpha-trehalase: LTT66_04170, LTT66_28940.
* D-Glucose 6-phosphate <=> D-Fructose 6-phosphate (R00771, EC 5.3.1.9). Catalysed by glucose-6-phosphate isomerase: pgi (LTT66_17220).
* UDP-glucose + D-Glucose 6-phosphate => alpha,alpha'-Trehalose 6-phosphate. UDP-glucose + alpha-D-Glucose 6-phosphate <=> UDP + alpha,alpha'-Trehalose 6-phosphate (R02737, EC 2.4.1.15). Catalysed by trehalose 6-phosphate synthase: LTT66_15845.
* D-Glucose 1-phosphate + ADP-glucose => alpha-Maltose 1-phosphate. ADP-glucose + D-Glucose 1-phosphate <=> ADP + alpha-Maltose 1-phosphate (R11530, EC 2.4.1.342). Catalysed by alpha-maltose-1-phosphate synthase: glgA (LTT66_19195).
* alpha-Maltose 1-phosphate => Amylose. alpha-Maltose 1-phosphate + Amylose(n) <=> Orthophosphate + Amylose(n+2) (R09994, EC 2.4.99.16). Catalysed by starch synthase (maltosyl-transferring): LTT66_05970.
* Cellobiose => D-Glucose. Cellobiose + H2O <=> 2 D-Glucose (R00306, EC 3.2.1.21). Catalysed by beta-glucosidase: LTT66_28790; beta-glucosidase: LTT66_28885, LTT66_29995, LTT66_33625.
* Cellodextrin => Cellobiose + D-Glucose. Cellodextrin + (n-2) H2O <=> (n-2) D-Glucose + Cellobiose (R02887, EC 3.2.1.21). Catalysed by beta-glucosidase: LTT66_28790; beta-glucosidase: LTT66_28885, LTT66_29995, LTT66_33625.
* Maltose => D-Glucose. Maltose + H2O <=> 2 D-Glucose (R00028, EC 3.2.1.20). Catalysed by alpha-glucosidase: LTT66_04970.
* Sucrose => D-Glucose + D-Fructose. Sucrose + H2O <=> D-Fructose + D-Glucose (R00801, EC 3.2.1.20). Catalysed by alpha-glucosidase: LTT66_04970.
* beta-D-Glucoside => D-Glucose. beta-D-Glucoside + H2O <=> D-Glucose + ROH (R03527, EC 3.2.1.21). Catalysed by beta-glucosidase: LTT66_28790; beta-glucosidase: LTT66_28885, LTT66_29995, LTT66_33625.

Modules complete in this genome
* Glycogen biosynthesis, glucose-1P => glycogen/starch (M00854)
